L-methionine biosynthesis via salvage pathway in Wigglesworthia glossinidia endosymbiont of Glossina brevipalpis

Class: Amino-acid biosynthesis. Proteins placed by automatic annotation (unreviewed entries).

Other members. Genes: pfs (Q8D2B8)
